Organism: Myiagra hebetior. Proteins placed by automatic annotation (unreviewed entries).

Sub-pathway: AMP from 3',5'-cyclic AMP
Step 1 of 1: 3',5'-cyclic-AMP phosphodiesterase (EC 3.1.4.53). Genes: Pde4d (MYIHEB_R04877, A0A7K9IZF3)
  3',5'-cyclic AMP + H2O = AMP + H(+) [RHEA:25277]

Not placed at a step:
Other members. Genes: Pde8a (MYIHEB_R07599, A0A7K9IIL1)

Pathway: 3',5'-cyclic AMP degradation (purine metabolism) in Myiagra hebetior.
